Polypeptide chain elongation in Trueperella bernardiae

Class: Protein biosynthesis. Proteins placed by automatic annotation (unreviewed entries).

Other members. Genes: efp (AQZ59_00284, A0A0W1KLQ9)
